Pathway: Cyanoamino acid metabolism - Xanthomonas axonopodis Xac29-1
KEGG pathway xao00460
Organism: Xanthomonas axonopodis Xac29-1 (Prokaryotes > Bacteria > other Gammaproteobacteria > Xanthomonas)
The steps and any description are KEGG's general ones. This genome's genes are matched to them by orthology.
Only part of this genome's gene assignments is listed here.
Class: Metabolism > Metabolism of other amino acids

## Reactions
* L-Asparagine => L-Aspartate. L-Asparagine + H2O <=> L-Aspartate + Ammonia (R00485, EC 3.5.1.1). Catalysed by L-asparaginase: XAC29_04740; L-asparaginase / beta-aspartyl-peptidase: XAC29_01275.
* 3-Cyano-L-alanine => gamma-Glutamyl-beta-cyanoalanine. 3-Cyano-L-alanine + L-Glutamate <=> gamma-Glutamyl-beta-cyanoalanine + H2O (R03970, EC 2.3.2.2). Catalysed by gamma-glutamyltranspeptidase / glutathione hydrolase: XAC29_12825, XAC29_17570.
* 3-Aminopropiononitrile => gamma-Glutamyl-beta-aminopropiononitrile. 3-Aminopropiononitrile + L-Glutamate <=> gamma-Glutamyl-beta-aminopropiononitrile + H2O (R03971, EC 2.3.2.2). Catalysed by gamma-glutamyltranspeptidase / glutathione hydrolase: XAC29_12825, XAC29_17570.
* Dhurrin => (S)-4-Hydroxymandelonitrile. Dhurrin + H2O <=> (S)-4-Hydroxymandelonitrile + beta-D-Glucose (R10035, EC 3.2.1.21). Catalysed by beta-glucosidase: XAC29_07305, XAC29_09005, XAC29_15645, XAC29_19665, XAC29_21345.
* Glycine <=> L-Serine. 5,10-Methylenetetrahydrofolate + Glycine + H2O <=> Tetrahydrofolate + L-Serine (R00945, EC 2.1.2.1). Catalysed by glycine hydroxymethyltransferase: glyA (XAC29_03790).
* Prunasin => Mandelonitrile. Prunasin + H2O <=> Mandelonitrile + D-Glucose (R02558, EC 3.2.1.21). Catalysed by beta-glucosidase: XAC29_07305, XAC29_09005, XAC29_15645, XAC29_19665, XAC29_21345.
* Amygdalin => Prunasin. Prunasin + D-Glucose <=> Amygdalin + H2O (R02985, EC 3.2.1.21). Catalysed by beta-glucosidase: XAC29_07305, XAC29_09005, XAC29_15645, XAC29_19665, XAC29_21345.
* Lotaustralin => (2R)-2-Hydroxy-2-methylbutanenitrile. Lotaustralin + H2O <=> (2R)-2-Hydroxy-2-methylbutanenitrile + beta-D-Glucose (R10039, EC 3.2.1.21). Catalysed by beta-glucosidase: XAC29_07305, XAC29_09005, XAC29_15645, XAC29_19665, XAC29_21345.
* Linamarin => Acetone cyanohydrin. Linamarin + H2O <=> Acetone cyanohydrin + beta-D-Glucose (R10040, EC 3.2.1.21). Catalysed by beta-glucosidase: XAC29_07305, XAC29_09005, XAC29_15645, XAC29_19665, XAC29_21345.
